EMBL GEMs Eubacterium nodatum ATCC 33099: Exchange and demand reactions
Organism: Eubacterium nodatum ATCC 33099
94 reactions.

Boundary reactions, extracellular space, both ways: H2O; Meso-2,6-Diaminoheptanedioate; H+; 2-Phosphoglycolate; L-Leucine; L-Alanine; Chloride; 5-Methylthio-D-ribose; L-Arabinose; Acetoacetate; Acetaldehyde; Acetate; Phosphate; Riboflavin; Adenosine; Ammonium; Adenine; Agmatine; L-Malate; D-Alanine; Glycine; L-Arginine; Cys-Gly; D Arabinose; Fe3+; L-Lysine; Potassium; L-Proline; Butyrate (n-C4:0); Benzoate; Calcium; 1,5-Diaminopentane; Magnesium; Mn2+; Co2+; Zinc; Succinate; Oxalate; CO2; Cu2+; O2; L-Glutamate; Decanoate (n-C10:0); D-Serine; Ethanolamine; Ethanol; Fe2+; Fumarate; Galactitol; Reduced glutathione; Glycolate; Glycogen; Oxidized glutathione; Hydrogen peroxide; Guanine; Hydrogen sulfide; L-Histidine; Hypoxanthine; Hexanoate (n-C6:0); Indole 3 acetaldehyde; L-Isoleucine; Indole; L-Lactate; D-Mannose 1-phosphate; D-Mannose 6-phosphate; Two linked disacharide pentapeptide murein units (uncrosslinked, middle of chain); Two disacharide linked murein units, pentapeptide crosslinked tetrapeptide (A2pm->D-ala) (middle of chain); Three disacharide linked murein units (pentapeptide crosslinked tetrapeptide (A2pm->D-ala) tetrapeptide corsslinked tetrapeptide (A2pm->D-ala)) (middle of chain); Two disacharide linked murein units, tetrapeptide corsslinked tetrapeptide (A2pm->D-ala) (middle of chain); Three disacharide linked murein units (tetrapeptide crosslinked tetrapeptide (A2pm->D-ala) & tetrapeptide corsslinked tetrapeptide (A2pm->D-ala)) (middle of chain); Two linked disacharide pentapeptide and tetrapeptide murein units (uncrosslinked, middle of chain); Two linked disacharide tetrapeptide murein units (uncrosslinked, middle of chain); Two linked disacharide tetrapeptide and tripeptide murein units (uncrosslinked, middle of chain); Two linked disacharide pentapeptide and tripeptide murein units (uncrosslinked, middle of chain); L-Methionine; Undecaprenyl diphosphate; NMN; Nitrate; Nitric oxide; Octanoate (n-C8:0); Propanal; Propionate (n-C3:0); Sulfate; L-Tryptophan; L-Valine; Spermidine; D-Sorbitol; L Sorbose; Sulfur; Undecaprenyl phosphate; Uracil.

Boundary reactions, cytosol, leaves the system: 4-Hydroxy-benzyl alcohol; 5'-deoxyribose; Siroheme.